RNA degradation - Microbacterium sp. No. 7
KEGG pathway mio03018
Organism: Microbacterium sp. No. 7 (Prokaryotes > Bacteria > Actinomycetota > Microbacterium)
Projected from a reference pathway through KEGG orthologs, so not all of it need apply to this organism.
Class: Genetic Information Processing > Folding, sorting and degradation

[Genes]
- AOA12_12415: ribonuclease G [K08300; EC 3.1.26.12]
- eno (AOA12_07935): enolase [K01689; EC 4.2.1.11]
- AOA12_14605: polynucleotide phosphorylase [K00962; EC 2.7.7.8]
- AOA12_21175: ATP-dependent DNA helicase RecQ [K03654; EC 5.6.2.4]
- AOA12_15210: transcription termination factor Rho [K03628]
- AOA12_14525: ribonuclease [K12574; EC 3.1.-.-]
- dnaK (AOA12_02200): molecular chaperone DnaK [K04043]
- groEL (AOA12_06930): molecular chaperone GroEL [K04077; EC 5.6.1.7]
- AOA12_06765: polyphosphate kinase [K00937; EC 2.7.4.1]
- AOA12_08460: polyphosphate kinase [K22468; EC 2.7.4.34]
- AOA12_21440: RNA nucleotidyltransferase [K00974; EC 2.7.7.72, 3.1.3.-, 3.1.4.-]
